Pathway: Lysine biosynthesis - Subtercola endophyticus
KEGG pathway suba00300
Organism: Subtercola endophyticus (Prokaryotes > Bacteria > Actinomycetota > Subtercola)
Projected from a reference pathway through KEGG orthologs, so not all of it need apply to this organism.
Class: Metabolism > Amino acid metabolism

## Lysine biosynthesis, succinyl-DAP pathway, aspartate => lysine (module M00016, partly present)
(1) L-Aspartate => 4-Phospho-L-aspartate. ATP + L-Aspartate <=> ADP + 4-Phospho-L-aspartate (R00480, EC 2.7.2.4). Catalysed by aspartate kinase: LQ955_12730.
(2) 4-Phospho-L-aspartate => L-Aspartate 4-semialdehyde. L-Aspartate 4-semialdehyde + Orthophosphate + NADP+ <=> 4-Phospho-L-aspartate + NADPH + H+ (R02291, EC 1.2.1.11). Catalysed by aspartate-semialdehyde dehydrogenase: LQ955_12720.
(3) L-Aspartate 4-semialdehyde => (2S,4S)-4-Hydroxy-2,3,4,5-tetrahydrodipicolinate. L-Aspartate 4-semialdehyde + Pyruvate <=> (2S,4S)-4-Hydroxy-2,3,4,5-tetrahydrodipicolinate + H2O (R10147, EC 4.3.3.7). Catalysed by 4-hydroxy-tetrahydrodipicolinate synthase: dapA (LQ955_08395).
(4) (2S,4S)-4-Hydroxy-2,3,4,5-tetrahydrodipicolinate => 2,3,4,5-Tetrahydrodipicolinate. Reaction R04198 or R04199. No gene is listed for this step.
(5) 2,3,4,5-Tetrahydrodipicolinate => N-Succinyl-2-L-amino-6-oxoheptanedioate. Succinyl-CoA + 2,3,4,5-Tetrahydrodipicolinate + H2O <=> CoA + N-Succinyl-2-L-amino-6-oxoheptanedioate (R04365, EC 2.3.1.117). Catalysed by 2,3,4,5-tetrahydropyridine-2,6-dicarboxylate N-succinyltransferase: dapD (LQ955_03710).
(6) N-Succinyl-2-L-amino-6-oxoheptanedioate <=> N-Succinyl-LL-2,6-diaminoheptanedioate. N-Succinyl-LL-2,6-diaminoheptanedioate + 2-Oxoglutarate <=> N-Succinyl-2-L-amino-6-oxoheptanedioate + L-Glutamate (R04475, EC 2.6.1.17). Catalysed by acetylornithine/N-succinyldiaminopimelate aminotransferase: LQ955_08215; N-succinyldiaminopimelate aminotransferase: LQ955_03985.
(7) N-Succinyl-LL-2,6-diaminoheptanedioate => LL-2,6-Diaminoheptanedioate. N-Succinyl-LL-2,6-diaminoheptanedioate + H2O <=> Succinate + LL-2,6-Diaminoheptanedioate (R02734, EC 3.5.1.18). Catalysed by succinyl-diaminopimelate desuccinylase: dapE (LQ955_03715).
(8) LL-2,6-Diaminoheptanedioate <=> meso-2,6-Diaminoheptanedioate (R02735, EC 5.1.1.7). Catalysed by diaminopimelate epimerase: dapF (LQ955_08315).
(9) meso-2,6-Diaminoheptanedioate => L-Lysine. meso-2,6-Diaminoheptanedioate <=> L-Lysine + CO2 (R00451, EC 4.1.1.20). Catalysed by diaminopimelate decarboxylase: lysA (LQ955_04495).

## Further reactions
* 2-Oxoadipate <=> L-2-Aminoadipate. L-2-Aminoadipate + 2-Oxoglutarate <=> 2-Oxoadipate + L-Glutamate (R01939, EC 2.6.1.39). Catalysed by 2-aminoadipate transaminase: LQ955_15275.
* meso-2,6-Diaminoheptanedioate => UDP-N-acetylmuramoyl-L-alanyl-gamma-D-glutamyl-meso-2,6-diaminopimelate. ATP + UDP-N-acetylmuramoyl-L-alanyl-D-glutamate + meso-2,6-Diaminoheptanedioate <=> ADP + Orthophosphate + UDP-N-acetylmuramoyl-L-alanyl-gamma-D-glutamyl-meso-2,6-diaminopimelate (R02788, EC 6.3.2.13). Catalysed by UDP-N-acetylmuramoyl-L-alanyl-D-glutamate--2,6-diaminopimelate ligase: LQ955_06980.
* UDP-N-acetylmuramoyl-L-alanyl-gamma-D-glutamyl-meso-2,6-diaminopimelate => UDP-N-acetylmuramoyl-L-alanyl-D-glutamyl-6-carboxy-L-lysyl-D-alanyl-D-alanine. ATP + UDP-N-acetylmuramoyl-L-alanyl-gamma-D-glutamyl-meso-2,6-diaminopimelate + D-Alanyl-D-alanine <=> ADP + Orthophosphate + UDP-N-acetylmuramoyl-L-alanyl-D-glutamyl-6-carboxy-L-lysyl-D-alanyl-D-alanine (R04617, EC 6.3.2.10). Catalysed by UDP-N-acetylmuramoyl-tripeptide--D-alanyl-D-alanine ligase: LQ955_06975.
* L-Homoserine <=> L-Aspartate 4-semialdehyde. L-Homoserine + NAD+ <=> L-Aspartate 4-semialdehyde + NADH + H+ (R01773, EC 1.1.1.3). Catalysed by homoserine dehydrogenase: LQ955_04500.
* L-Homoserine <=> L-Aspartate 4-semialdehyde. L-Homoserine + NADP+ <=> L-Aspartate 4-semialdehyde + NADPH + H+ (R01775, EC 1.1.1.3). Catalysed by homoserine dehydrogenase: LQ955_04500.
